Glycolysis in Methanofollis aquaemaris N2F9704

Genome GCF_017357525.1 (Euryarchaeota); 9 of 18 orthologous groups present.

- OxdD, Oxalate decarboxylase/archaeal phosphoglucose isomerase (COG2140; EC 5.3.1.9): RJ40_RS09250 (WP_265580570.1, 230 aa)
  alpha-D-glucose 6-phosphate = beta-D-fructose 6-phosphate
- RbsK, 6-phosphofructokinase, ribokinase family (COG0524; EC 2.7.1.11): RJ40_RS11850 (WP_265581060.1, 294 aa)
  beta-D-fructose 6-phosphate + ATP = beta-D-fructose 1,6-bisphosphate + ADP + H(+)
- FbaB, Fructose bisphosphate aldolase, class IA (COG1830; EC 4.1.2.13): RJ40_RS00535 (WP_265581391.1, 305 aa), RJ40_RS08745 (WP_265580475.1, 260 aa), RJ40_RS08750 (WP_265580476.1, 263 aa)
  beta-D-fructose 1,6-bisphosphate = D-glyceraldehyde 3-phosphate + dihydroxyacetone phosphate
- TpiA, Triosephosphate isomerase (COG0149; EC 5.3.1.1): RJ40_RS12650 (WP_265581221.1, 222 aa)
  D-glyceraldehyde 3-phosphate = dihydroxyacetone phosphate
- GapA, Glyceraldehyde-3-phosphate dehydrogenase (COG0057; EC 1.2.1.12): RJ40_RS07995 (WP_265580330.1, 339 aa)
  D-glyceraldehyde 3-phosphate + phosphate + NAD(+) = (2R)-3-phospho-glyceroyl phosphate + NADH + H(+)
- Pgk, 3-phosphoglycerate kinase (COG0126; EC 2.7.2.3): RJ40_RS09195 (WP_265580559.1, 405 aa)
  (2R)-3-phosphoglycerate + ATP = (2R)-3-phospho-glyceroyl phosphate + ADP
- GpmA, Phosphoglycerate mutase, BPG-dependent (COG0588; EC 5.4.2.11): RJ40_RS11190 (WP_265580935.1, 249 aa)
  (2R)-2-phosphoglycerate = (2R)-3-phosphoglycerate
- ApgM, Phosphoglycerate mutase, BPG-independent, archaeal type (COG3635; EC 5.4.2.12): RJ40_RS10915 (WP_265580882.1, 389 aa)
  (2R)-2-phosphoglycerate = (2R)-3-phosphoglycerate
- Eno, Enolase (COG0148; EC 4.2.1.11): RJ40_RS01340 (WP_265581552.1, 429 aa), RJ40_RS09675 (WP_265580648.1, 395 aa)
  (2R)-2-phosphoglycerate = phosphoenolpyruvate + H2O
Not found in this genome: Glk (COG0837), Hxk (COG5026), Pgi (COG0166), PfkA (COG0205), Pfk2 (COG4809), Fba (COG0191), Fba1 (COG3588), GpmI (COG0696), PykF (COG0469)
